Pathway: Lysine degradation - Empedobacter stercoris
KEGG pathway este00310
Organism: Empedobacter stercoris (Prokaryotes > Bacteria > Bacteroidota > Empedobacter)
The steps and any description are KEGG's general ones. This genome's genes are matched to them by orthology.
Class: Metabolism > Amino acid metabolism

[Reactions]
  5-Oxopentanoate <=> Glutarate. 5-Oxopentanoate + NAD+ + H2O <=> Glutarate + NADH + H+ (R02401, EC 1.2.1.20). Catalysed by succinate-semialdehyde dehydrogenase / glutarate-semialdehyde dehydrogenase: HNV03_02420.
  Glutaryl-CoA => Crotonoyl-CoA. Glutaryl-CoA + Electron-transferring flavoprotein <=> Crotonoyl-CoA + Reduced electron-transferring flavoprotein + CO2 (R02488, EC 1.3.8.6). Catalysed by glutaryl-CoA dehydrogenase: HNV03_06620.
  Acetoacetyl-CoA => Acetyl-CoA. 2 Acetyl-CoA <=> CoA + Acetoacetyl-CoA (R00238, EC 2.3.1.9). Catalysed by acetyl-CoA C-acetyltransferase: HNV03_02435.
  L-2-Aminoadipate 6-semialdehyde <=> L-2-Aminoadipate (R13037). Catalysed by L-aminoadipate-semialdehyde dehydrogenase: HNV03_06615.
  [Dihydrolipoyllysine-residue succinyltransferase] S-glutaryldihydrolipoyllysine => Glutaryl-CoA. Glutaryl-CoA + Enzyme N6-(dihydrolipoyl)lysine <=> CoA + [Dihydrolipoyllysine-residue succinyltransferase] S-glutaryldihydrolipoyllysine (R02571, EC 2.3.1.61). Catalysed by 2-oxoglutarate dehydrogenase E2 component (dihydrolipoamide succinyltransferase): HNV03_00135, odhB (HNV03_02310), HNV03_05610.
  Enzyme N6-(dihydrolipoyl)lysine => Enzyme N6-(lipoyl)lysine. Enzyme N6-(dihydrolipoyl)lysine + NAD+ <=> Enzyme N6-(lipoyl)lysine + NADH + H+ (R07618, EC 1.8.1.4). Catalysed by dihydrolipoyl dehydrogenase: lpdA (HNV03_03860), lpdA (HNV03_04460).
  4-Trimethylammoniobutanal => 4-Trimethylammoniobutanoate. 4-Trimethylammoniobutanal + NAD+ + H2O <=> 4-Trimethylammoniobutanoate + NADH + H+ (R03283, EC 1.2.1.3). Catalysed by aldehyde dehydrogenase (NAD+): HNV03_04770.

[Other genes on the map]
  HNV03_12890: 3-hydroxyacyl-CoA dehydrogenase [K00074; EC 1.1.1.157]
